Organism: Sphagnum fallax
Source: SfallaxCyc enzyme list, placed on PMN pathways by enzyme name (computationally predicted pathway/genome database)

Reactions in order:
1. L-glutamine + H2O => L-glutamate + ammonia + H+ (EC 3.5.1.38, 3.5.1.2)
   enzyme: glutaminase, encoded by Sphfalx10G039800, Sphfalx19G064300
2. L-glutamate + ATP => γ-L-glutamyl 5-phosphate + ADP (EC 2.7.2.11)
   enzyme: glutamate 5-kinase, encoded by Sphfalx06G107600, Sphfalx09G099000, Sphfalx12G082900
3. γ-L-glutamyl 5-phosphate + NADPH + H+ => L-glutamate 5-semialdehyde + phosphate + NADP+ (EC 1.2.1.41)
   enzyme: glutamate-5-semialdehyde dehydrogenase, encoded by Sphfalx06G107600, Sphfalx09G099000, Sphfalx12G082900
4. an electron-transfer quinone + L-proline [in] => an electron-transfer quinol + H+ [in] + (S)-1-pyrroline-5-carboxylate [in] (EC 1.5.5.2; location: inner membrane (sensu Gram-negative Bacteria))
   enzyme: proline dehydrogenase, encoded by Sphfalx08G130900, Sphfalx02G176000
5. H+ + H2O + (S)-1-pyrroline-5-carboxylate <=> L-glutamate 5-semialdehyde (spontaneous)
6. L-glutamate + L-glutamate 5-semialdehyde => L-ornithine + 2-oxoglutarate (EC 2.6.1.13)
   enzyme: ornithine aminotransferase, encoded by Sphfalx17G018000
   follows step 3
7. H2O + L-arginine => urea + L-ornithine (EC 3.5.3.1)
   enzyme: arginase, encoded by Sphfalx15G098200
8. L-ornithine + carbamoyl phosphate <=> H+ + L-citrulline + phosphate (EC 2.1.3.3)
   enzyme: ornithine carbamoyltransferase, encoded by Sphfalx05G105200, Sphfalx08G007400
   follows step 6

Genes (11): Sphfalx10G039800, Sphfalx19G064300, Sphfalx06G107600, Sphfalx09G099000, Sphfalx12G082900, Sphfalx08G130900, Sphfalx02G176000, Sphfalx17G018000, Sphfalx15G098200, Sphfalx05G105200, Sphfalx08G007400

The pathway described above is: L-citrulline biosynthesis

Identifier: CITRULBIO-PWY
Pathway class: L-citrulline Biosynthesis
Linked pathways: L-proline -> L-proline biosynthesis I; L-glutamine -> L-glutamine biosynthesis I
Evidence in the reference record: computational

Summary (from the reference record of this pathway):
General Information: L-citrulline is a non-standard amino acid that is not normally incorporated into proteins during protein synthesis. The name citrulline was coined in 1930 from Citrullus lanatus var lanatus, the Latin name of the watermelon, from which it was first isolated. Citrulline might be an import metabolite involved in the shuttling of nitrogen between the mitochondrion and chloroplast. The existence of an ornithine-citrulline shuttle has been speculated. This shuttle would allow the safe transport of the toxic metabolite ammonia in the form of amino acids. The ornithine-citrulline shuttle also provides a means for the transport of carbon dioxide from mitochondria to plastids [PMID 16143558]. L-ornithine is an important precursor in the biosynthesis of polyamines. Note on the pathway's relevance in Arabidopsis: To the best of our knowledge, the pathway presented here has not been confirmed although all the steps of which it is composed have enzymes associated to them (experimentally demonstrated or not). For this reason, we have kept this pathway in the database until further evidence proves or disprove its existence. In plants, the conversion of L-glutamate to L-glutamate-5-semialdehyde is catalyzed by a bifunctional enzyme, δ1-pyrroline-5-carboxylate synthetase, that has both γ-glutamyl kinase and γ-glutamyl phosphate reductase activities [PMID 9223347].
